A KEGG organism pathway
Organism: Crenobacter cavernae (Prokaryotes > Bacteria > Betaproteobacteria > Crenobacter)
Derived from the reference map by orthology, which does not show that the pathway is active here.

Reaction sequence 1 (genes listed for only part of it):
1) Acetyl-CoA => Pyruvate. Reaction R01196 or R10866. No gene is listed for this step.
2) Pyruvate => Phosphoenolpyruvate. ATP + Pyruvate + H2O <=> AMP + Phosphoenolpyruvate + Orthophosphate (R00199, EC 2.7.9.2). Catalysed by pyruvate, water dikinase: DWG20_01880.
3) Phosphoenolpyruvate => Oxaloacetate. Orthophosphate + Oxaloacetate <=> H2O + Phosphoenolpyruvate + CO2 (R00345, EC 4.1.1.31). Catalysed by phosphoenolpyruvate carboxylase: DWG20_04810.
4) Oxaloacetate => (S)-Malate. (S)-Malate + NAD+ <=> Oxaloacetate + NADH + H+ (R00342, EC 1.1.1.37). Catalysed by malate dehydrogenase: DWG20_01015.
5) (S)-Malate <=> Fumarate. (S)-Malate <=> Fumarate + H2O (R01082, EC 4.2.1.2). Catalysed by fumarate hydratase, class I: DWG20_09160; fumarate hydratase, class II: fumC (DWG20_09155).
6) Fumarate <=> Succinate. Quinone + Succinate <=> Hydroquinone + Fumarate (R02164, EC 1.3.5.1). Catalysed by succinate dehydrogenase flavoprotein subunit: sdhA (DWG20_00995); succinate dehydrogenase iron-sulfur subunit: DWG20_00990; succinate dehydrogenase cytochrome b subunit: sdhC (DWG20_01005); succinate dehydrogenase membrane anchor subunit: sdhD (DWG20_01000).
7) Succinate => Succinyl-CoA. ATP + Succinate + CoA <=> ADP + Orthophosphate + Succinyl-CoA (R00405, EC 6.2.1.5). Catalysed by succinyl-CoA synthetase alpha subunit: DWG20_00955; succinyl-CoA synthetase beta subunit: DWG20_00960.
8) Succinyl-CoA => 2-Oxoglutarate. Reaction R01197. No gene is listed for this step.
9) 2-Oxoglutarate => Isocitrate. Isocitrate + NADP+ <=> 2-Oxoglutarate + CO2 + NADPH + H+ (R00267, EC 1.1.1.42). Catalysed by isocitrate dehydrogenase: DWG20_08465, DWG20_08470.
10) Isocitrate => cis-Aconitate. Isocitrate <=> cis-Aconitate + H2O (R01900, EC 4.2.1.3). Catalysed by aconitate hydratase: DWG20_15010; aconitate hydratase 2 / 2-methylisocitrate dehydratase: acnB (DWG20_15000).
11) cis-Aconitate => Citrate. Citrate <=> cis-Aconitate + H2O (R01325, EC 4.2.1.3). Catalysed by aconitate hydratase: DWG20_15010; aconitate hydratase 2 / 2-methylisocitrate dehydratase: acnB.
12) Citrate => (3S)-Citryl-CoA. Reaction R01322. No gene is listed for this step.
13) (3S)-Citryl-CoA => Oxaloacetate + Acetyl-CoA. Reaction R00354. No gene is listed for this step.

Further reactions:
Acetyl-CoA => Malonyl-CoA. ATP + Acetyl-CoA + HCO3- <=> ADP + Orthophosphate + Malonyl-CoA (R00742, EC 6.4.1.2). Catalysed by acetyl-CoA carboxylase, biotin carboxylase subunit: accC (DWG20_02200); acetyl-CoA carboxylase carboxyl transferase subunit alpha: DWG20_12670; acetyl-CoA carboxylase carboxyl transferase subunit beta: DWG20_10615; acetyl-CoA carboxylase biotin carboxyl carrier protein: DWG20_02195.
Acetoacetyl-CoA => Acetyl-CoA. 2 Acetyl-CoA <=> CoA + Acetoacetyl-CoA (R00238, EC 2.3.1.9). Catalysed by acetyl-CoA C-acetyltransferase: DWG20_13770, DWG20_10520.
10-Formyltetrahydrofolate => 5,10-Methenyltetrahydrofolate. 5,10-Methenyltetrahydrofolate + H2O <=> 10-Formyltetrahydrofolate + H+ (R01655, EC 3.5.4.9). Catalysed by methylenetetrahydrofolate dehydrogenase (NADP+) / methenyltetrahydrofolate cyclohydrolase: DWG20_10080.
5,10-Methenyltetrahydrofolate => 5,10-Methylenetetrahydrofolate. 5,10-Methylenetetrahydrofolate + NADP+ <=> 5,10-Methenyltetrahydrofolate + NADPH (R01220, EC 1.5.1.5). Catalysed by methylenetetrahydrofolate dehydrogenase (NADP+) / methenyltetrahydrofolate cyclohydrolase: DWG20_10080.
5,10-Methylenetetrahydrofolate => 5-Methyltetrahydrofolate. 5-Methyltetrahydrofolate + NAD+ <=> 5,10-Methylenetetrahydrofolate + NADH + H+ (R07168, EC 1.5.1.54). Catalysed by methylenetetrahydrofolate reductase (NADH): metF (DWG20_08165), DWG20_08570.
Acetyl-CoA <=> Acetyl phosphate. Acetyl-CoA + Orthophosphate <=> CoA + Acetyl phosphate (R00230, EC 2.3.1.8). Catalysed by phosphate acetyltransferase: pta (DWG20_15765), pta (DWG20_15800), pta (DWG20_00010).
Acetate => Acetyl-CoA. ATP + Acetate + CoA <=> AMP + Diphosphate + Acetyl-CoA (R00235, EC 6.2.1.1). Catalysed by acetyl-CoA synthetase: acs (DWG20_14210).

The pathway described above: Carbon fixation pathways in prokaryotes - Crenobacter cavernae
KEGG pathway ccah00720
Class: Metabolism > Energy metabolism
